MapMan bin: RNA biosynthesis > transcriptional regulation > Homeobox  transcription factor superfamily > transcription factor (HD-ZIP IV)
Species: Brassica napus
Database: MapMan bin assignment (PLAZA 5.0)
Identifier: 15.5.3.3
Parent bin: RNA biosynthesis > transcriptional regulation > Homeobox  transcription factor superfamily

Genes assigned to this bin (68):
- A01p13080
- C03p87600
- A07p22490
- C01p21080
- C03p36470
- A01p25590
- A08p13310
- C09p29100
- A03p30220
- A09p53050
- C07p30300
- A03p52920
- A02p04120
- A05p05740
- C07p51370
- A10p09860
- C09p59880
- C06p22720
- A01p16800
- C04p06670
- C01p15780
- A05p43940
- C05p39760
- C08p18250
- C06p47560
- C06p27140
- A05p13160
- C03p83710
- C05p49190
- C02p08970
- C04p45050
- C09p41590
- A09p00340
- A09p67510
- C05p03460
- C08p51840
- A08p30660
- A07p26360
- A09p26030
- C05p63560
- A02p05840
- C05p16280
- A06p45490
- C03p39060
- A02p25230
- A03p32060
- A10p03760
- C08p51890
- C05p36470
- C04p61750
- BNapus_Darmor_BZH_scaffold_162p00110
- C09p00560
- BNapus_Darmor_BZH_scaffold_38p02080
- A06p13960
- BNapus_Darmor_BZH_scaffold_78p00100
- C01p49920
- A10p22090
- C04p17270
- A07p25330
- A06p26350
- C09p33030
- A08p15440
- A07p39330
- A09p22640
- A07p29830
- A04p24810
- C06p28750
- C06p34050
